A KEGG organism pathway
Organism: Empedobacter falsenii (Prokaryotes > Bacteria > Bacteroidota > Empedobacter)
Genes are placed on KEGG's reference pathway by orthology. The organism may not use every step.
Only part of this genome's gene assignments is listed here.

Reactions:
5-Oxopentanoate <=> Glutarate. 5-Oxopentanoate + NAD+ + H2O <=> Glutarate + NADH + H+ (R02401, EC 1.2.1.20). Catalysed by succinate-semialdehyde dehydrogenase / glutarate-semialdehyde dehydrogenase: FH779_04340.
Glutaryl-CoA => Crotonoyl-CoA. Glutaryl-CoA + Electron-transferring flavoprotein <=> Crotonoyl-CoA + Reduced electron-transferring flavoprotein + CO2 (R02488, EC 1.3.8.6). Catalysed by glutaryl-CoA dehydrogenase: FH779_05295, FH779_10455.
Acetoacetyl-CoA => Acetyl-CoA. 2 Acetyl-CoA <=> CoA + Acetoacetyl-CoA (R00238, EC 2.3.1.9). Catalysed by acetyl-CoA C-acetyltransferase: FH779_04355.
[Dihydrolipoyllysine-residue succinyltransferase] S-glutaryldihydrolipoyllysine => Glutaryl-CoA. Glutaryl-CoA + Enzyme N6-(dihydrolipoyl)lysine <=> CoA + [Dihydrolipoyllysine-residue succinyltransferase] S-glutaryldihydrolipoyllysine (R02571, EC 2.3.1.61). Catalysed by 2-oxoglutarate dehydrogenase E2 component (dihydrolipoamide succinyltransferase): FH779_01605, odhB (FH779_04215), FH779_08170.
Enzyme N6-(dihydrolipoyl)lysine => Enzyme N6-(lipoyl)lysine. Enzyme N6-(dihydrolipoyl)lysine + NAD+ <=> Enzyme N6-(lipoyl)lysine + NADH + H+ (R07618, EC 1.8.1.4). Catalysed by dihydrolipoyl dehydrogenase: lpdA (FH779_05780), lpdA (FH779_05795), lpdA (FH779_07935), lpdA (FH779_10005).
4-Trimethylammoniobutanal => 4-Trimethylammoniobutanoate. 4-Trimethylammoniobutanal + NAD+ + H2O <=> 4-Trimethylammoniobutanoate + NADH + H+ (R03283, EC 1.2.1.3). Catalysed by aldehyde dehydrogenase (NAD+): FH779_08560.

This pathway is Lysine degradation - Empedobacter falsenii.
KEGG pathway efal00310
Class: Metabolism > Amino acid metabolism
